# S1pr5
Organism: Rattus norvegicus (translated from human by orthology)
Evidence: text mining, prediction, high-throughput screens or automatic expansion of pathway diagrams; not curated as such by hand
Identifier: Q9JKM5
Protein name: Sphingosine 1-phosphate receptor 5

Text-mined or predicted regulation:
- Transcription factors without a cited paper, each regulates transcription of S1pr5: A0A8I5ZMQ8, Egr1, Ets1, Tfap2c [PAZAR, DoRothEA confidence D]